Malonyl-CoA biosynthesis in Lacibacter cauensis

Class: Lipid metabolism. Proteins placed by automatic annotation (unreviewed entries).

Sub-pathway: malonyl-CoA from acetyl-CoA
Step 1 of 1: biotin carboxylase (EC 6.3.4.14). Genes: IQ13_0028 (A0A562SU76)
  N(6)-biotinyl-L-lysyl-[protein] + hydrogencarbonate + ATP = N(6)-carboxybiotinyl-L-lysyl-[protein] + ADP + phosphate + H(+) [RHEA:13501]
Step 1 of 1: acetyl-CoA carboxytransferase (EC 2.1.3.15). Genes: accA (IQ13_3521, A0A562SCQ9), accD (IQ13_0564, A0A562SW57)
  N(6)-carboxybiotinyl-L-lysyl-[protein] + acetyl-CoA = N(6)-biotinyl-L-lysyl-[protein] + malonyl-CoA [RHEA:54728]
